# DNA damage response > mismatch repair (MMR) > MSH2-x mismatch repair heterodimer components

Organism: Punica granatum
Source: MapMan bin assignment (PLAZA 5.0)

DNA damage response > mismatch repair (MMR) > MSH2-x mismatch repair heterodimer components > component MSH2 (1):
- PGR083G2045

DNA damage response > mismatch repair (MMR) > MSH2-x mismatch repair heterodimer components > component MSH3 (1):
PGR142G2564

DNA damage response > mismatch repair (MMR) > MSH2-x mismatch repair heterodimer components > component MSH6 (1):
- PGR044G1584

DNA damage response > mismatch repair (MMR) > MSH2-x mismatch repair heterodimer components > component MSH7 (1):
- PGR102G2005

Identifier: 14.7.1
Parent bin: DNA damage response > mismatch repair (MMR)
Child terms with annotated genes: DNA damage response > mismatch repair (MMR) > MSH2-x mismatch repair heterodimer components > component MSH2 (1); DNA damage response > mismatch repair (MMR) > MSH2-x mismatch repair heterodimer components > component MSH3 (1); DNA damage response > mismatch repair (MMR) > MSH2-x mismatch repair heterodimer components > component MSH6 (1); DNA damage response > mismatch repair (MMR) > MSH2-x mismatch repair heterodimer components > component MSH7 (1)
